Organism: Candidatus Halobonum tyrrellensis G22. Proteins placed by automatic annotation (unreviewed entries).

Member: coenzyme F420-0:L-glutamate ligase (EC 6.3.2.31); coenzyme F420-1:gamma-L-glutamate ligase (EC 6.3.2.34). Genes: cofE (K933_14338, V4IVP7)
  oxidized coenzyme F420-0 + GTP + L-glutamate = oxidized coenzyme F420-1 + GDP + phosphate + H(+) [RHEA:30555]
  oxidized coenzyme F420-1 + GTP + L-glutamate = oxidized coenzyme F420-2 + GDP + phosphate + H(+) [RHEA:30523]
Member: 2-phospho-L-lactate guanylyltransferase (EC 2.7.7.68). Genes: cofC (K933_08237, V4HED4)
  (2S)-2-phospholactate + GTP + H(+) = (2S)-lactyl-2-diphospho-5'-guanosine + diphosphate [RHEA:63424]
Member: 2-phospho-L-lactate transferase (EC 2.7.8.28). Genes: cofD (K933_05853, V4HME8)
  (2S)-lactyl-2-diphospho-5'-guanosine + 7,8-didemethyl-8-hydroxy-5-deazariboflavin = oxidized coenzyme F420-0 + GMP + H(+) [RHEA:63444]

Pathway: coenzyme F420 biosynthesis (cofactor biosynthesis) in Candidatus Halobonum tyrrellensis G22.
